A KEGG organism pathway
Organism: Halalkaliarchaeum sp. AArc-CO (Prokaryotes > Archaea > Methanobacteriota > Halalkaliarchaeum)
Projected from a reference pathway through KEGG orthologs, so not all of it need apply to this organism.

[Reaction sequence 1]
1) L-Serine <=> O-Acetyl-L-serine. L-Serine + Acetyl-CoA <=> O-Acetyl-L-serine + CoA (R00586, EC 2.3.1.30). Catalysed by serine O-acetyltransferase: cysE (AArcCO_1766).
2) O-Acetyl-L-serine + Hydrogen sulfide => L-Cysteine. O-Acetyl-L-serine + Hydrogen sulfide <=> L-Cysteine + Acetate (R00897, EC 2.5.1.47). Catalysed by cysteine synthase: cysK (AArcCO_0322), cysK3 (AArcCO_2429).

[Reaction sequence 2 (genes listed for only part of it)]
1) L-Aspartate => 4-Phospho-L-aspartate. ATP + L-Aspartate <=> ADP + 4-Phospho-L-aspartate (R00480, EC 2.7.2.4). Catalysed by aspartate kinase: lysC (AArcCO_3069).
2) 4-Phospho-L-aspartate => L-Aspartate 4-semialdehyde. L-Aspartate 4-semialdehyde + Orthophosphate + NADP+ <=> 4-Phospho-L-aspartate + NADPH + H+ (R02291, EC 1.2.1.11). Catalysed by aspartate-semialdehyde dehydrogenase: asd (AArcCO_1826).
3) L-Aspartate 4-semialdehyde <=> L-Homoserine. L-Homoserine + NAD+ <=> L-Aspartate 4-semialdehyde + NADH + H+ (R01773, EC 1.1.1.3). Catalysed by homoserine dehydrogenase: thrA (AArcCO_2529). Alternatively: L-Homoserine + NADP+ <=> L-Aspartate 4-semialdehyde + NADPH + H+ (R01775, EC 1.1.1.3). Catalysed by homoserine dehydrogenase: thrA.
4) L-Homoserine <=> O-Succinyl-L-homoserine. Succinyl-CoA + L-Homoserine <=> CoA + O-Succinyl-L-homoserine (R01777, EC 2.3.1.46). Catalysed by homoserine O-acetyltransferase/O-succinyltransferase: met2 (AArcCO_0237).
5) O-Succinyl-L-homoserine => L-Cystathionine. Reaction R03260. No gene is listed for this step.
6) From the product of step 3: L-Homoserine => O-Phospho-L-homoserine. ATP + L-Homoserine <=> ADP + O-Phospho-L-homoserine (R01771, EC 2.7.1.39). Catalysed by homoserine kinase: thrB (AArcCO_1462).
7) O-Phospho-L-homoserine => L-Cystathionine. Reaction R13363. No gene is listed for this step.
8) L-Cystathionine => L-Homocysteine. Reaction R01286. No gene is listed for this step.
9) L-Homocysteine => L-Methionine. 5-Methyltetrahydropteroyltri-L-glutamate + L-Homocysteine <=> Tetrahydropteroyltri-L-glutamate + L-Methionine (R04405, EC 2.1.1.14). Catalysed by 5-methyltetrahydropteroyltriglutamate--homocysteine methyltransferase: metE (AArcCO_1006), metE2 (AArcCO_2255).

[Reaction sequence 3 (genes listed for only part of it)]
1) L-Methionine => S-Adenosyl-L-methionine. Orthophosphate + Diphosphate + S-Adenosyl-L-methionine <=> ATP + L-Methionine + H2O (R00177, EC 2.5.1.6). Catalysed by S-adenosylmethionine synthetase: metK (AArcCO_1213).
2) S-Adenosyl-L-methionine => S-Adenosyl-L-homocysteine. Reaction R04858. No gene is listed for this step.
3) S-Adenosyl-L-homocysteine => L-Homocysteine. S-Adenosyl-L-homocysteine + H2O <=> Adenosine + L-Homocysteine (R00192, EC 3.13.2.1). Catalysed by adenosylhomocysteinase: sam1 (AArcCO_0141).
4) L-Serine + L-Homocysteine => L-Cystathionine. Reaction R01290. No gene is listed for this step.

[Further reactions]
- 5'-Methylthioadenosine => S-Methyl-5-thio-D-ribose 1-phosphate. 5'-Methylthioadenosine + Orthophosphate <=> Adenine + S-Methyl-5-thio-D-ribose 1-phosphate (R01402, EC 2.4.2.28). Catalysed by 5'-methylthioadenosine phosphorylase: pnp (AArcCO_0760).
- S-Methyl-5-thio-D-ribose 1-phosphate <=> S-Methyl-5-thio-D-ribulose 1-phosphate (R04420, EC 5.3.1.23). Catalysed by methylthioribose-1-phosphate isomerase: mtnA (AArcCO_0396).
- L-Homocysteine => L-Cystathionine. O-Acetyl-L-serine + L-Homocysteine <=> L-Cystathionine + Acetate (R10305, EC 2.5.1.134). Catalysed by cystathionine beta-synthase (O-acetyl-L-serine): cysK2 (AArcCO_0508).
- L-Cystathionine <=> L-Cysteine. L-Cystathionine + H2O <=> L-Cysteine + Ammonia + 2-Oxobutanoate (R01001, EC 4.4.1.1). Catalysed by cystathionine gamma-lyase: metC (AArcCO_0197).
- Methanethiol => L-Methionine. O-Acetyl-L-homoserine + Methanethiol <=> L-Methionine + Acetate (R00651, EC 2.5.1.49). Catalysed by O-acetylhomoserine (thiol)-lyase: met17 (AArcCO_0236), met17-2 (AArcCO_2855).
- 5'-Methylthioadenosine => 5'-S-Methyl-5'-thioinosine. 5'-Methylthioadenosine + H2O <=> 5'-S-Methyl-5'-thioinosine + Ammonia (R09660, EC 3.5.4.31). Catalysed by 5-methylthioadenosine/S-adenosylhomocysteine deaminase: ssnA (AArcCO_0092), ssnA2 (AArcCO_0812), ssnA4 (AArcCO_2643).
- S-Inosyl-L-homocysteine => S-Adenosyl-L-homocysteine. S-Adenosyl-L-homocysteine + H2O <=> S-Inosyl-L-homocysteine + Ammonia (R00193, EC 3.5.4.28). Catalysed by 5-methylthioadenosine/S-adenosylhomocysteine deaminase: ssnA, ssnA2, ssnA4.
- L-Homoserine => O-Acetyl-L-homoserine. Acetyl-CoA + L-Homoserine <=> CoA + O-Acetyl-L-homoserine (R01776, EC 2.3.1.31). Catalysed by homoserine O-acetyltransferase/O-succinyltransferase: met2.
- O-Acetyl-L-homoserine => L-Homocysteine. O-Acetyl-L-homoserine + Hydrogen sulfide <=> L-Homocysteine + Acetate (R01287, EC 2.5.1.49). Catalysed by O-acetylhomoserine (thiol)-lyase: met17, met17-2.
- O-Acetyl-L-homoserine => L-Homocysteine. O-Acetyl-L-homoserine + Thiosulfate + Thioredoxin + H+ <=> L-Homocysteine + Sulfite + Thioredoxin disulfide + Acetate (R02026). Catalysed by O-acetylhomoserine (thiol)-lyase: met17, met17-2.
- 2-Oxobutanoate <=> (S)-2-Aminobutanoate. (S)-2-Aminobutanoate + 2-Oxoglutarate <=> 2-Oxobutanoate + L-Glutamate (R10991, EC 2.6.1.42). Catalysed by branched-chain amino acid aminotransferase: ilvE (AArcCO_0078), ilvE2 (AArcCO_0182).
- L-Cysteine <=> Pyruvate. L-Cysteine + H2O <=> Hydrogen sulfide + Pyruvate + Ammonia (R00782, EC 4.4.1.1). Catalysed by cystathionine gamma-lyase: metC.
- 3-Sulfino-L-alanine => 3-Sulfinylpyruvate. 3-Sulfino-L-alanine + 2-Oxoglutarate <=> 3-Sulfinylpyruvate + L-Glutamate (R02619, EC 2.6.1.1). Catalysed by aspartate aminotransferase: AArcCO_1605, AArcCO_2005, AArcCO_2279.
- L-Cysteine <=> Mercaptopyruvate. L-Cysteine + 2-Oxoglutarate <=> Mercaptopyruvate + Glutamate (R00896, EC 2.6.1.1). Catalysed by aspartate aminotransferase: AArcCO_1605, AArcCO_2005, AArcCO_2279.
- L-Cysteate <=> 3-Sulfopyruvate. L-Cysteate + 2-Oxoglutarate <=> 3-Sulfopyruvate + L-Glutamate (R02433, EC 2.6.1.1). Catalysed by aspartate aminotransferase: AArcCO_1605, AArcCO_2005, AArcCO_2279.
- L-Cystine => Thiocysteine. L-Cystine + H2O <=> Pyruvate + Ammonia + Thiocysteine (R02408, EC 4.4.1.1). Catalysed by cystathionine gamma-lyase: metC.
- 3-Phosphonooxypyruvate <=> 3-Phospho-D-glycerate. 3-Phospho-D-glycerate + NAD+ <=> 3-Phosphonooxypyruvate + NADH + H+ (R01513, EC 1.1.1.95). Catalysed by D-3-phosphoglycerate dehydrogenase / 2-oxoglutarate reductase: serA4 (AArcCO_2809).
- O-Phospho-L-serine => L-Cysteine. O-Phospho-L-serine + Hydrogen sulfide <=> L-Cysteine + Orthophosphate (R07274, EC 2.5.1.47). Catalysed by cysteine synthase: cysK, cysK3.
- (2R)-3-Sulfolactate <=> 3-Sulfopyruvate. (2R)-3-Sulfolactate + NAD+ <=> 3-Sulfopyruvate + NADH + H+ (R07136, EC 1.1.1.37). Catalysed by malate dehydrogenase: mdh (AArcCO_0189).

[Compounds on the reference map, across all species]
S-Adenosyl-L-methionine; S-Adenosyl-L-homocysteine; Pyruvate; L-Alanine; L-Aspartate; Glutathione; Sulfate; L-Serine; L-Methionine; Sulfite; L-Cysteine; 2-Oxobutanoate; L-Homocysteine; 5'-Methylthioadenosine; 3-Phospho-D-glycerate; L-Homoserine; Hydrogen sulfide; Methanethiol; L-Aspartate 4-semialdehyde; L-Cystine; L-Cysteate; 3-Sulfino-L-alanine; D-Cysteine; Mercaptopyruvate; O-Acetyl-L-serine; O-Phospho-L-serine; O-Acetyl-L-homoserine; O-Phospho-L-homoserine; O-Succinyl-L-homoserine; S-Adenosylmethioninamine; 4-Methylthio-2-oxobutanoic acid; 1-Aminocyclopropane-1-carboxylate; L-Homocystine; Thiocysteine; Dehydroalanine; L-Cystathionine; (S)-2-Aminobutanoate; L-Methionine S-oxide; 4-Phospho-L-aspartate; 5-Methylthio-D-ribose; N-Formylmethionine; 3-Phosphonooxypyruvate; S-Inosyl-L-homocysteine; S-Ribosyl-L-homocysteine; S-Methyl-5-thio-D-ribose 1-phosphate; S-Methyl-5-thio-D-ribulose 1-phosphate; Nicotianamine; Aminoacyl-L-methionine; S-Glutathionyl-L-cysteine; 3-Sulfinylpyruvate; 3-Sulfopyruvate; 3-Mercaptolactate; S-Sulfo-L-cysteine; Ethylene; 3-(Methylthio)propanoate; Sulfur dioxide; 1-Deoxy-D-xylulose 5-phosphate; HSO3-; (S)-3-Sulfolactate; (2R)-3-Sulfolactate; 1,2-Dihydroxy-5-(methylthio)pent-1-en-3-one; 2,3-Diketo-5-methylthiopentyl-1-phosphate; 2-Hydroxy-3-keto-5-methylthiopentenyl-1-phosphate; N-Acyl-L-homoserine lactone; 5'-S-Methyl-5'-thioinosine; gamma-L-Glutamyl-L-2-aminobutyrate; Ophthalmate; S-Methyl-1-thio-D-xylulose 5-phosphate

Name of this pathway: Cysteine and methionine metabolism - Halalkaliarchaeum sp. AArc-CO
KEGG pathway haaa00270
Class: Metabolism > Amino acid metabolism

Cysteine and methionine are sulfur-containing amino acids. Cysteine is synthesized from serine through different pathways in different organism groups. In bacteria and plants, cysteine is converted from serine (via acetylserine) by transfer of hydrogen sulfide. In animals, methionine-derived homocysteine is used as sulfur source and its condensation product with serine (cystathionine) is converted to cysteine. Cysteine is metabolized to pyruvate in multiple routes. Methionine is an essential amino acid, which animals cannot synthesize. In bacteria and plants, methionine is synthesized from aspartate. S-Adenosylmethionine (SAM), synthesized from methionine and ATP, is a methyl group donor in many important transfer reactions including DNA methylation for regulation of gene expression. SAM may also be used to regenerate methionine in the methionine salvage pathway.

[Modules complete in this genome]
- Cysteine biosynthesis, serine => cysteine (M00021)

[Related pathways]
- Glycolysis / Gluconeogenesis; Alanine, aspartate and glutamate metabolism; Glycine, serine and threonine metabolism; Valine, leucine and isoleucine biosynthesis; Taurine and hypotaurine metabolism; Glutathione metabolism; Pyruvate metabolism; Terpenoid backbone biosynthesis; Sulfur metabolism
